Organism: Pontivivens ytuae. Proteins placed by automatic annotation (unreviewed entries).

Sub-pathway: chorismate from D-erythrose 4-phosphate and phosphoenolpyruvate
Step 2 of 7: 3-dehydroquinate synthase (EC 4.2.3.4). Genes: aroB (I0K15_19545, A0A7S9LRL2)
  7-phospho-2-dehydro-3-deoxy-D-arabino-heptonate = 3-dehydroquinate + phosphate [RHEA:21968]
Step 3 of 7: 3-dehydroquinate dehydratase (EC 4.2.1.10). Genes: aroQ (I0K15_02335, A0A7S9LSW6)
  3-dehydroquinate = 3-dehydroshikimate + H2O [RHEA:21096]
Step 4 of 7: shikimate dehydrogenase (NADP(+)) (EC 1.1.1.25). Genes: aroE (I0K15_09270, A0A7S9LV44)
  shikimate + NADP(+) = 3-dehydroshikimate + NADPH + H(+) [RHEA:17737]
Step 5 of 7: shikimate kinase (EC 2.7.1.71). Genes: aroK (I0K15_19550, A0A7S9LRK2)
  shikimate + ATP = 3-phosphoshikimate + ADP + H(+) [RHEA:13121]
Step 6 of 7: 3-phosphoshikimate 1-carboxyvinyltransferase (EC 2.5.1.19). Genes: aroA (I0K15_05720, A0A7S9LU07)
  3-phosphoshikimate + phosphoenolpyruvate = 5-O-(1-carboxyvinyl)-3-phosphoshikimate + phosphate [RHEA:21256]
Step 7 of 7: chorismate synthase (EC 4.2.3.5). Genes: aroC (I0K15_08205, A0A7S9LVW7)
  5-O-(1-carboxyvinyl)-3-phosphoshikimate = chorismate + phosphate [RHEA:21020]

Pathway: chorismate biosynthesis (metabolic intermediate biosynthesis) in Pontivivens ytuae.
